Transport, extracellular in Bifidobacterium pseudocatenulatum ERR1203976
Subsystem of AGORA2 Bifidobacterium pseudocatenulatum ERR1203976, a genome-scale metabolic model of Bifidobacterium pseudocatenulatum ERR1203976, version 2.01. It holds 135 reactions and 81 genes.

1. 4-aminobenzoic acid transport via proton symport (4ABZt2)
   4-Aminobenzoate [extracellular space] + H+ [extracellular space] → 4-Aminobenzoate [cytosol] + H+ [cytosol]

2. Acetaldehyde Reversible Transport (ACALDt)
   Acetaldehyde [extracellular space] ⇌ Acetaldehyde [cytosol]

3. N-Acetyl-D-glucosamine transport via PEP:Pyr PTS (ACGApts), EC 2.7.1.69
   N-acetyl-D-glucosamine [extracellular space] + Phosphoenolpyruvate [cytosol] → N-acetyl-D-glucosamine 6-phosphate(2-) [cytosol] + Pyruvate [cytosol]
   Genes: unknown genes and ERR1203976.contigs.RAST.CDS.1091

4. acetate transporter (ACtr)
   Acetate [extracellular space] ⇌ Acetate [cytosol]

5. adenine transport in via proton symport (ADEt2)
   Adenine [extracellular space] + H+ [extracellular space] → Adenine [cytosol] + H+ [cytosol]

6. Adenosylcobalamin transport via ABC system (ADOCBLabc)
   Adenosylcobalamin [extracellular space] + ATP [cytosol] + H2O [cytosol] → Adenosylcobalamin [cytosol] + ADP [cytosol] + H+ [cytosol] + phosphate [cytosol]

7. L-alanyl-L-aspartate transport via ABC system (ALAASPabc)
   L-alanyl-L-aspartate [extracellular space] + ATP [cytosol] + H2O [cytosol] → ADP [cytosol] + L-alanyl-L-aspartate [cytosol] + H+ [cytosol] + phosphate [cytosol]
   Genes: ERR1203976.contigs.RAST.CDS.752 or ERR1203976.contigs.RAST.CDS.1400 or (ERR1203976.contigs.RAST.CDS.437 or ERR1203976.contigs.RAST.CDS.7 or ERR1203976.contigs.RAST.CDS.622 or ERR1203976.contigs.RAST.CDS.1427 or ERR1203976.contigs.RAST.CDS.1428)

8. L-alanyl-L-glutamine transport via ABC system (ALAGLNabc)
   L-alanyl-L-glutamine [extracellular space] + ATP [cytosol] + H2O [cytosol] → ADP [cytosol] + L-alanyl-L-glutamine [cytosol] + H+ [cytosol] + phosphate [cytosol]
   Genes: ERR1203976.contigs.RAST.CDS.752 or ERR1203976.contigs.RAST.CDS.1400 or (ERR1203976.contigs.RAST.CDS.1428 or ERR1203976.contigs.RAST.CDS.622 or ERR1203976.contigs.RAST.CDS.7 or ERR1203976.contigs.RAST.CDS.437 or ERR1203976.contigs.RAST.CDS.1427)

9. L-alanyl-L-glutamate transport via ABC system (ALAGLUabc)
   L-alanyl-L-glutamate [extracellular space] + ATP [cytosol] + H2O [cytosol] → ADP [cytosol] + L-alanyl-L-glutamate [cytosol] + H+ [cytosol] + phosphate [cytosol]
   Genes: ERR1203976.contigs.RAST.CDS.752 or ERR1203976.contigs.RAST.CDS.1400 or (ERR1203976.contigs.RAST.CDS.1427 or ERR1203976.contigs.RAST.CDS.7 or ERR1203976.contigs.RAST.CDS.622 or ERR1203976.contigs.RAST.CDS.437 or ERR1203976.contigs.RAST.CDS.1428)

10. L-alanylglycine transport via ABC system (ALAGLYabc)
   L-alanylglycine [extracellular space] + ATP [cytosol] + H2O [cytosol] → ADP [cytosol] + L-alanylglycine [cytosol] + H+ [cytosol] + phosphate [cytosol]
   Genes: ERR1203976.contigs.RAST.CDS.752 or ERR1203976.contigs.RAST.CDS.1400 or (ERR1203976.contigs.RAST.CDS.437 or ERR1203976.contigs.RAST.CDS.7 or ERR1203976.contigs.RAST.CDS.622 or ERR1203976.contigs.RAST.CDS.1427 or ERR1203976.contigs.RAST.CDS.1428)

11. L-alanyl-L-histidine transport via ABC system (ALAHISabc)
   L-alanyl-L-histidine [extracellular space] + ATP [cytosol] + H2O [cytosol] → ADP [cytosol] + L-alanyl-L-histidine [cytosol] + H+ [cytosol] + phosphate [cytosol]
   Genes: ERR1203976.contigs.RAST.CDS.752 or ERR1203976.contigs.RAST.CDS.1400 or (ERR1203976.contigs.RAST.CDS.437 or ERR1203976.contigs.RAST.CDS.7 or ERR1203976.contigs.RAST.CDS.622 or ERR1203976.contigs.RAST.CDS.1427 or ERR1203976.contigs.RAST.CDS.1428)

12. L-alanyl-L-leucine transport via ABC system (ALALEUabc)
   L-alanyl-L-leucine [extracellular space] + ATP [cytosol] + H2O [cytosol] → ADP [cytosol] + L-alanyl-L-leucine [cytosol] + H+ [cytosol] + phosphate [cytosol]
   Genes: ERR1203976.contigs.RAST.CDS.752 or ERR1203976.contigs.RAST.CDS.1400 or (ERR1203976.contigs.RAST.CDS.437 or ERR1203976.contigs.RAST.CDS.7 or ERR1203976.contigs.RAST.CDS.622 or ERR1203976.contigs.RAST.CDS.1427 or ERR1203976.contigs.RAST.CDS.1428)

13. L-alanyl-L-threonine transport via ABC system (ALATHRabc)
   L-alanyl-L-threonine [extracellular space] + ATP [cytosol] + H2O [cytosol] → ADP [cytosol] + L-alanyl-L-threonine [cytosol] + H+ [cytosol] + phosphate [cytosol]
   Genes: ERR1203976.contigs.RAST.CDS.752 or ERR1203976.contigs.RAST.CDS.1400 or (ERR1203976.contigs.RAST.CDS.1428 or ERR1203976.contigs.RAST.CDS.622 or ERR1203976.contigs.RAST.CDS.7 or ERR1203976.contigs.RAST.CDS.437 or ERR1203976.contigs.RAST.CDS.1427)

14. L-Alanine Reversible Transport via Proton Symport (ALAt2r)
   L-alanine [extracellular space] + H+ [extracellular space] ⇌ L-alanine [cytosol] + H+ [cytosol]

15. Allatoin transport in via proton symport (ALLTNt2r)
   Allantoin [extracellular space] + H+ [extracellular space] ⇌ Allantoin [cytosol] + H+ [cytosol]
   Genes: ERR1203976.contigs.RAST.CDS.877

16. arbutin transport via PEP:Pyr PTS (ARBTpts)
   Arbutin [extracellular space] + Phosphoenolpyruvate [cytosol] → Arbutin 6-phosphate [cytosol] + Pyruvate [cytosol]
   Genes: ERR1203976.contigs.RAST.CDS.1091 and unknown gene and ERR1203976.contigs.RAST.CDS.883 and ERR1203976.contigs.RAST.CDS.883 and ERR1203976.contigs.RAST.CDS.883

17. L-arabinose transport via ABC system (ARBabc), EC 3.6.3.17
   L-arabinose [extracellular space] + ATP [cytosol] + H2O [cytosol] → ADP [cytosol] + L-arabinose [cytosol] + H+ [cytosol] + phosphate [cytosol]
   Genes: (ERR1203976.contigs.RAST.CDS.1218 or ERR1203976.contigs.RAST.CDS.93 or ERR1203976.contigs.RAST.CDS.14 or ERR1203976.contigs.RAST.CDS.253 or ERR1203976.contigs.RAST.CDS.148) and (ERR1203976.contigs.RAST.CDS.252 or ERR1203976.contigs.RAST.CDS.1219 or ERR1203976.contigs.RAST.CDS.149 or ERR1203976.contigs.RAST.CDS.94 or ERR1203976.contigs.RAST.CDS.807 or ERR1203976.contigs.RAST.CDS.15) and (ERR1203976.contigs.RAST.CDS.152 or ERR1203976.contigs.RAST.CDS.251 or ERR1203976.contigs.RAST.CDS.16 or ERR1203976.contigs.RAST.CDS.154)

18. L-aspartate reversible transport via proton symport (ASPt2r)
   L-aspartate [extracellular space] + H+ [extracellular space] ⇌ L-aspartate [cytosol] + H+ [cytosol]

19. Biotin transport via ABC system (BTNabc)
   ATP [cytosol] + Biotin [extracellular space] + H2O [cytosol] → ADP [cytosol] + Biotin [cytosol] + H+ [cytosol] + phosphate [cytosol]
   Genes: ERR1203976.contigs.RAST.CDS.997

20. Calcium transport via proton antiport, irreversible (CAt4i)
   calcium(2+) [extracellular space] + H+ [cytosol] → calcium(2+) [cytosol] + H+ [extracellular space]

21. cadmium transport out via ABC system (CD2abc1), EC 3.6.3.3, 3.6.3.46
   ATP [cytosol] + Cadmium [cytosol] + H2O [cytosol] → ADP [cytosol] + Cadmium [extracellular space] + H+ [cytosol] + phosphate [cytosol]
   Genes: ERR1203976.contigs.RAST.CDS.456 or ERR1203976.contigs.RAST.CDS.278

22. cadmium transport out via antiport, reversible (CD2t6r)
   Cadmium [cytosol] + H+ [extracellular space] + potassium [extracellular space] ⇌ Cadmium [extracellular space] + H+ [cytosol] + potassium [cytosol]
   Genes: ERR1203976.contigs.RAST.CDS.1376

23. potassium transport via uniport reversible (facilitated diffusion) (Kt1r)
   potassium [extracellular space] ⇌ potassium [cytosol]

24. potassium proton antiporter irreversible (Kt3)
   H+ [extracellular space] + potassium [cytosol] → H+ [cytosol] + potassium [extracellular space]
   Genes: ERR1203976.contigs.RAST.CDS.1571 or ERR1203976.contigs.RAST.CDS.1570

25. Zinc transport out via antiport (ZN2t4)
   H+ [extracellular space] + potassium [extracellular space] + Zinc [cytosol] ⇌ H+ [cytosol] + potassium [cytosol] + Zinc [extracellular space]
   Genes: ERR1203976.contigs.RAST.CDS.1376

26. zinc transport via ABC system (ZNabc), EC 3.6.3.5
   ATP [cytosol] + H2O [cytosol] + Zinc [extracellular space] → ADP [cytosol] + H+ [cytosol] + phosphate [cytosol] + Zinc [cytosol]
   Genes: (ERR1203976.contigs.RAST.CDS.528 or ERR1203976.contigs.RAST.CDS.967) and ERR1203976.contigs.RAST.CDS.529 and ERR1203976.contigs.RAST.CDS.530

27. L-cysteinylglycine transport via ABC system (CGLYabc)
   ATP [cytosol] + L-cysteinylglycine [extracellular space] + H2O [cytosol] → ADP [cytosol] + L-cysteinylglycine [cytosol] + H+ [cytosol] + phosphate [cytosol]
   Genes: ERR1203976.contigs.RAST.CDS.752 or ERR1203976.contigs.RAST.CDS.1400 or (ERR1203976.contigs.RAST.CDS.1428 or ERR1203976.contigs.RAST.CDS.7 or ERR1203976.contigs.RAST.CDS.622 or ERR1203976.contigs.RAST.CDS.437 or ERR1203976.contigs.RAST.CDS.1427)

28. CO2 Transporter via Diffusion (CO2t)
   CO2 [extracellular space] ⇌ CO2 [cytosol]

29. cobalt transport in/out via permease (no H+) (COBALTt5)
   Co2+ [cytosol] ⇌ Co2+ [extracellular space]
   Genes: ERR1203976.contigs.RAST.CDS.1706

30. cytosine transport in via proton symport (CSNt2)
   cytosine [extracellular space] + H+ [extracellular space] → cytosine [cytosol] + H+ [cytosol]
   Genes: ERR1203976.contigs.RAST.CDS.877

31. L-cysteine reversible transport via proton symport (CYSt2r)
   L-cysteine [extracellular space] + H+ [extracellular space] ⇌ L-cysteine [cytosol] + H+ [cytosol]

32. M-diaminopimelic acid ABC transport (DAPabc)
   meso-2,6-Diaminoheptanedioate [extracellular space] + ATP [cytosol] + H2O [cytosol] → meso-2,6-Diaminoheptanedioate [cytosol] + ADP [cytosol] + H+ [cytosol] + phosphate [cytosol]

33. Dextrin uptake via ABC transporter (DEXTRINabc)
   ATP [cytosol] + Dextrin [extracellular space] + H2O [cytosol] → ADP [cytosol] + Dextrin [cytosol] + H+ [cytosol] + phosphate [cytosol]

34. Deoxyribose transport via ABC system (DRIBabc)
   ATP [cytosol] + 2-deoxy-D-ribose [extracellular space] + H2O [cytosol] → ADP [cytosol] + 2-deoxy-D-ribose [cytosol] + H+ [cytosol] + phosphate [cytosol]
   Genes: unknown gene and ERR1203976.contigs.RAST.CDS.624 and unknown genes

35. ethanol reversible transport via proton symport (ETOHt2r)
   Ethanol [extracellular space] + H+ [extracellular space] ⇌ Ethanol [cytosol] + H+ [cytosol]

36. iron (II) transport via ABC system (FE2abc)
   ATP [cytosol] + Fe2+ [extracellular space] + H2O [cytosol] → ADP [cytosol] + Fe2+ [cytosol] + H+ [cytosol] + phosphate [cytosol]
   Genes: ERR1203976.contigs.RAST.CDS.593

37. iron (III) transport via ABC system (FE3abc), EC 3.6.3.30
   ATP [cytosol] + Fe3+ [extracellular space] + H2O [cytosol] → ADP [cytosol] + Fe3+ [cytosol] + H+ [cytosol] + phosphate [cytosol]

38. Folate secretion (FOLte)
   Folate [cytosol] → Folate [extracellular space]

39. formate transport via diffusion (FORt)
   Formate [extracellular space] ⇌ Formate [cytosol]

40. D-fructose transport via PEP:Pyr PTS (FRUpts)
   D-Fructose [extracellular space] + Phosphoenolpyruvate [cytosol] → D-Fructose 1-phosphate [cytosol] + Pyruvate [cytosol]
   Genes: ERR1203976.contigs.RAST.CDS.1091 and unknown genes

41. Transport of D-Fructose via Uniport (FRUt1r)
   D-Fructose [extracellular space] ⇌ D-Fructose [cytosol]

42. fumarate irreversible transport via symport (FUMt2)
   Fumarate [extracellular space] + H+ [extracellular space] → Fumarate [cytosol] + H+ [cytosol]

43. Galactitol transport via PEP:Pyr PTS (GALTpts)
   galactitol [extracellular space] + Phosphoenolpyruvate [cytosol] → Galactitol 1-phosphate [cytosol] + Pyruvate [cytosol]
   Genes: unknown genes and ERR1203976.contigs.RAST.CDS.1091 and unknown genes

44. D-galactose transport via ABC system (GALabc), EC 3.6.3.17
   ATP [cytosol] + D-Galactose [extracellular space] + H2O [cytosol] → ADP [cytosol] + D-Galactose [cytosol] + H+ [cytosol] + phosphate [cytosol]

45. D-glucosamine transport via PEP:Pyr PTS (GAMpts)
   D-Glucosamine [extracellular space] + Phosphoenolpyruvate [cytosol] → D-Glucosamine 6-phosphate [cytosol] + Pyruvate [cytosol]
   Genes: unknown gene and ERR1203976.contigs.RAST.CDS.1091

46. D-glucose transport via ABC system (GLCabc), EC 3.6.3.17
   ATP [cytosol] + D-glucose [extracellular space] + H2O [cytosol] → ADP [cytosol] + D-glucose [cytosol] + H+ [cytosol] + phosphate [cytosol]
   Genes: (ERR1203976.contigs.RAST.CDS.14 or ERR1203976.contigs.RAST.CDS.1218 or ERR1203976.contigs.RAST.CDS.93 or ERR1203976.contigs.RAST.CDS.253 or ERR1203976.contigs.RAST.CDS.148) and (ERR1203976.contigs.RAST.CDS.94 or ERR1203976.contigs.RAST.CDS.15 or ERR1203976.contigs.RAST.CDS.807 or ERR1203976.contigs.RAST.CDS.1219 or ERR1203976.contigs.RAST.CDS.252 or ERR1203976.contigs.RAST.CDS.149) and (ERR1203976.contigs.RAST.CDS.251 or ERR1203976.contigs.RAST.CDS.152 or ERR1203976.contigs.RAST.CDS.154 or ERR1203976.contigs.RAST.CDS.16)

47. D-glucose transport via PEP:Pyr PTS (GLCpts)
   D-glucose [extracellular space] + Phosphoenolpyruvate [cytosol] → D-Glucose 6-phosphate [cytosol] + Pyruvate [cytosol]
   Genes: unknown genes and ERR1203976.contigs.RAST.CDS.1091 and unknown gene

48. L-glutamine transport via ABC system (GLNabc), EC 3.6.3.21
   ATP [cytosol] + L-glutamine [extracellular space] + H2O [cytosol] → ADP [cytosol] + L-glutamine [cytosol] + H+ [cytosol] + phosphate [cytosol]
   Genes: ERR1203976.contigs.RAST.CDS.639 and ERR1203976.contigs.RAST.CDS.640 and ERR1203976.contigs.RAST.CDS.640

49. L-glutamate transport via proton symport, reversible (GLUt2r)
   L-glutamate [extracellular space] + H+ [extracellular space] ⇌ L-glutamate [cytosol] + H+ [cytosol]
   Genes: ERR1203976.contigs.RAST.CDS.1719

50. Glycyl-L-asparagine transport via ABC system (GLYASNabc)
   ATP [cytosol] + Glycyl-L-asparagine [extracellular space] + H2O [cytosol] → ADP [cytosol] + Glycyl-L-asparagine [cytosol] + H+ [cytosol] + phosphate [cytosol]
   Genes: ERR1203976.contigs.RAST.CDS.752 or ERR1203976.contigs.RAST.CDS.1400 or (ERR1203976.contigs.RAST.CDS.1427 or ERR1203976.contigs.RAST.CDS.7 or ERR1203976.contigs.RAST.CDS.622 or ERR1203976.contigs.RAST.CDS.437 or ERR1203976.contigs.RAST.CDS.1428)

51. Glycyl-L-aspartate transport via ABC system (GLYASPabc)
   ATP [cytosol] + Glycyl-L-aspartate [extracellular space] + H2O [cytosol] → ADP [cytosol] + Glycyl-L-aspartate [cytosol] + H+ [cytosol] + phosphate [cytosol]
   Genes: ERR1203976.contigs.RAST.CDS.752 or ERR1203976.contigs.RAST.CDS.1400 or (ERR1203976.contigs.RAST.CDS.1427 or ERR1203976.contigs.RAST.CDS.437 or ERR1203976.contigs.RAST.CDS.7 or ERR1203976.contigs.RAST.CDS.622 or ERR1203976.contigs.RAST.CDS.1428)

52. Gly-Cys ABC transporter (GLYCYSabc)
   ATP [cytosol] + Gly-Cys [extracellular space] + H2O [cytosol] → ADP [cytosol] + Gly-Cys [cytosol] + H+ [cytosol] + phosphate [cytosol]
   Genes: ERR1203976.contigs.RAST.CDS.752 or ERR1203976.contigs.RAST.CDS.1400 or (ERR1203976.contigs.RAST.CDS.1428 or ERR1203976.contigs.RAST.CDS.1427 or ERR1203976.contigs.RAST.CDS.437 or ERR1203976.contigs.RAST.CDS.622 or ERR1203976.contigs.RAST.CDS.7)

53. Glycerol Transport via Channel (GLYCt)
   Glycerol [cytosol] ⇌ Glycerol [extracellular space]
   Genes: ERR1203976.contigs.RAST.CDS.464

54. Glycyl-L-glutamine transport via ABC system (GLYGLNabc)
   ATP [cytosol] + Glycyl-L-glutamine [extracellular space] + H2O [cytosol] → ADP [cytosol] + Glycyl-L-glutamine [cytosol] + H+ [cytosol] + phosphate [cytosol]
   Genes: ERR1203976.contigs.RAST.CDS.752 or ERR1203976.contigs.RAST.CDS.1400 or (ERR1203976.contigs.RAST.CDS.1428 or ERR1203976.contigs.RAST.CDS.1427 or ERR1203976.contigs.RAST.CDS.437 or ERR1203976.contigs.RAST.CDS.7 or ERR1203976.contigs.RAST.CDS.622)

55. Glycyl-L-glutamate transport via ABC system (GLYGLUabc)
   ATP [cytosol] + Glycyl-L-glutamate [extracellular space] + H2O [cytosol] → ADP [cytosol] + Glycyl-L-glutamate [cytosol] + H+ [cytosol] + phosphate [cytosol]
   Genes: ERR1203976.contigs.RAST.CDS.752 or ERR1203976.contigs.RAST.CDS.1400 or (ERR1203976.contigs.RAST.CDS.1428 or ERR1203976.contigs.RAST.CDS.1427 or ERR1203976.contigs.RAST.CDS.437 or ERR1203976.contigs.RAST.CDS.7 or ERR1203976.contigs.RAST.CDS.622)

56. Transport of Glycylleucine by the Apical Pept1 Amino Acid Transporters (GLYLEUPEPT1tc)
   Glycylleucine [extracellular space] + H+ [extracellular space] → Glycylleucine [cytosol] + H+ [cytosol]
   Genes: ERR1203976.contigs.RAST.CDS.752 or ERR1203976.contigs.RAST.CDS.1400 or (ERR1203976.contigs.RAST.CDS.1428 or ERR1203976.contigs.RAST.CDS.437 or ERR1203976.contigs.RAST.CDS.622 or ERR1203976.contigs.RAST.CDS.7 or ERR1203976.contigs.RAST.CDS.1427)

57. Glycyl-L-methionine transport via ABC system (GLYMETabc)
   ATP [cytosol] + Glycyl-L-methionine [extracellular space] + H2O [cytosol] → ADP [cytosol] + Glycyl-L-methionine [cytosol] + H+ [cytosol] + phosphate [cytosol]
   Genes: ERR1203976.contigs.RAST.CDS.752 or ERR1203976.contigs.RAST.CDS.1400 or (ERR1203976.contigs.RAST.CDS.1427 or ERR1203976.contigs.RAST.CDS.437 or ERR1203976.contigs.RAST.CDS.622 or ERR1203976.contigs.RAST.CDS.7 or ERR1203976.contigs.RAST.CDS.1428)

58. Glycyl-L-phenylalanine transport via ABC system (GLYPHEabc)
   ATP [cytosol] + Glycylphenylalanine [extracellular space] + H2O [cytosol] → ADP [cytosol] + Glycylphenylalanine [cytosol] + H+ [cytosol] + phosphate [cytosol]
   Genes: ERR1203976.contigs.RAST.CDS.752 or ERR1203976.contigs.RAST.CDS.1400 or (ERR1203976.contigs.RAST.CDS.1428 or ERR1203976.contigs.RAST.CDS.437 or ERR1203976.contigs.RAST.CDS.7 or ERR1203976.contigs.RAST.CDS.622 or ERR1203976.contigs.RAST.CDS.1427)

59. Glycyl-L-proline transport via ABC system (GLYPROabc)
   ATP [cytosol] + Glycylproline [extracellular space] + H2O [cytosol] → ADP [cytosol] + Glycylproline [cytosol] + H+ [cytosol] + phosphate [cytosol]
   Genes: ERR1203976.contigs.RAST.CDS.752 or ERR1203976.contigs.RAST.CDS.1400 or (ERR1203976.contigs.RAST.CDS.1428 or ERR1203976.contigs.RAST.CDS.1427 or ERR1203976.contigs.RAST.CDS.437 or ERR1203976.contigs.RAST.CDS.7 or ERR1203976.contigs.RAST.CDS.622)

60. Glycyl-L-tyrosine transport via ABC system (GLYTYRabc)
   ATP [cytosol] + Glycyl-L-tyrosine [extracellular space] + H2O [cytosol] → ADP [cytosol] + Glycyl-L-tyrosine [cytosol] + H+ [cytosol] + phosphate [cytosol]
   Genes: ERR1203976.contigs.RAST.CDS.752 or ERR1203976.contigs.RAST.CDS.1400 or (ERR1203976.contigs.RAST.CDS.1428 or ERR1203976.contigs.RAST.CDS.1427 or ERR1203976.contigs.RAST.CDS.437 or ERR1203976.contigs.RAST.CDS.7 or ERR1203976.contigs.RAST.CDS.622)

61. Glycine Reversible Transport via Proton Symport (GLYt2r)
   Glycine [extracellular space] + H+ [extracellular space] ⇌ Glycine [cytosol] + H+ [cytosol]

62. guanine transport in via proton symport (GUAt2)
   Guanine [extracellular space] + H+ [extracellular space] → Guanine [cytosol] + H+ [cytosol]

63. H2O Transport via Diffusion (H2Ot)
   H2O [extracellular space] ⇌ H2O [cytosol]

64. Heme transport via ABC system (HEMEti), EC 3.6.3.41
   ATP [cytosol] + H2O [cytosol] + Protoheme [extracellular space] → ADP [cytosol] + H+ [cytosol] + Protoheme [cytosol] + phosphate [cytosol]

65. Mercury (Hg+2) ABC transporter (HG2abc)
   ATP [cytosol] + H2O [cytosol] + Hg2+ [cytosol] → ADP [cytosol] + H+ [cytosol] + Hg2+ [extracellular space] + phosphate [cytosol]
   Genes: ERR1203976.contigs.RAST.CDS.278 or ERR1203976.contigs.RAST.CDS.456

66. L-histidine reversible transport via proton symport (HISt2r)
   H+ [extracellular space] + L-histidine [extracellular space] ⇌ H+ [cytosol] + L-histidine [cytosol]

67. L-isoleucine transport via ABC system (ILEabc)
   ATP [cytosol] + H2O [cytosol] + L-isoleucine [extracellular space] → ADP [cytosol] + H+ [cytosol] + L-isoleucine [cytosol] + phosphate [cytosol]
   Genes: ERR1203976.contigs.RAST.CDS.792 or (ERR1203976.contigs.RAST.CDS.1226 or ERR1203976.contigs.RAST.CDS.796) or ERR1203976.contigs.RAST.CDS.794 or ERR1203976.contigs.RAST.CDS.793 or ERR1203976.contigs.RAST.CDS.795

68. L-isoleucine reversible transport via proton symport (ILEt2r)
   H+ [extracellular space] + L-isoleucine [extracellular space] ⇌ H+ [cytosol] + L-isoleucine [cytosol]
   Genes: ERR1203976.contigs.RAST.CDS.564

69. lactose transport via ABC system (import) (LCTSabc)
   ATP [cytosol] + H2O [cytosol] + Lactose [extracellular space] → ADP [cytosol] + H+ [cytosol] + Lactose [cytosol] + phosphate [cytosol]

70. L-leucine transport via ABC system (LEUabc)
   ATP [cytosol] + H2O [cytosol] + L-leucine [extracellular space] → ADP [cytosol] + H+ [cytosol] + L-leucine [cytosol] + phosphate [cytosol]
   Genes: ERR1203976.contigs.RAST.CDS.792 or (ERR1203976.contigs.RAST.CDS.796 or ERR1203976.contigs.RAST.CDS.1226) or ERR1203976.contigs.RAST.CDS.794 or ERR1203976.contigs.RAST.CDS.793 or ERR1203976.contigs.RAST.CDS.795

71. L-leucine reversible transport via proton symport (LEUt2r)
   H+ [extracellular space] + L-leucine [extracellular space] ⇌ H+ [cytosol] + L-leucine [cytosol]
   Genes: ERR1203976.contigs.RAST.CDS.564

72. L-lysine reversible transport via proton symport (LYSt2r)
   H+ [extracellular space] + L-lysine [extracellular space] ⇌ H+ [cytosol] + L-lysine [cytosol]

73. L-Lactate Reversible Transport via Proton Symport (L_LACt2r)
   H+ [extracellular space] + L-lactate [extracellular space] ⇌ H+ [cytosol] + L-lactate [cytosol]

74. maltohexaose transport via ABC system (MALTHXabc)
   ATP [cytosol] + H2O [cytosol] + Maltohexaose [extracellular space] → ADP [cytosol] + H+ [cytosol] + Maltohexaose [cytosol] + phosphate [cytosol]
   Genes: ERR1203976.contigs.RAST.CDS.142 or (ERR1203976.contigs.RAST.CDS.806 or ERR1203976.contigs.RAST.CDS.141) or ERR1203976.contigs.RAST.CDS.233 or (ERR1203976.contigs.RAST.CDS.144 or ERR1203976.contigs.RAST.CDS.1157 or ERR1203976.contigs.RAST.CDS.808)

75. Maltotriose transport via ABC system (MALTTRabc), EC 3.6.3
   ATP [cytosol] + H2O [cytosol] + maltotriose [extracellular space] → ADP [cytosol] + H+ [cytosol] + maltotriose [cytosol] + phosphate [cytosol]
   Genes: (ERR1203976.contigs.RAST.CDS.1157 or ERR1203976.contigs.RAST.CDS.144 or ERR1203976.contigs.RAST.CDS.808) and ERR1203976.contigs.RAST.CDS.142 and (ERR1203976.contigs.RAST.CDS.141 or ERR1203976.contigs.RAST.CDS.806) and ERR1203976.contigs.RAST.CDS.233

76. maltose transport via ABC system (MALTabc), EC 3.6.3.19
   ATP [cytosol] + H2O [cytosol] + Maltose [extracellular space] → ADP [cytosol] + H+ [cytosol] + Maltose [cytosol] + phosphate [cytosol]
   Genes: ERR1203976.contigs.RAST.CDS.233 or ((ERR1203976.contigs.RAST.CDS.253 or ERR1203976.contigs.RAST.CDS.148 or ERR1203976.contigs.RAST.CDS.14 or ERR1203976.contigs.RAST.CDS.1218 or ERR1203976.contigs.RAST.CDS.93) and (ERR1203976.contigs.RAST.CDS.152 or ERR1203976.contigs.RAST.CDS.251 or ERR1203976.contigs.RAST.CDS.16 or ERR1203976.contigs.RAST.CDS.154) and (ERR1203976.contigs.RAST.CDS.252 or ERR1203976.contigs.RAST.CDS.1219 or ERR1203976.contigs.RAST.CDS.149 or ERR1203976.contigs.RAST.CDS.94 or ERR1203976.contigs.RAST.CDS.807 or ERR1203976.contigs.RAST.CDS.15)) or (ERR1203976.contigs.RAST.CDS.142 and (ERR1203976.contigs.RAST.CDS.806 or ERR1203976.contigs.RAST.CDS.141) and (ERR1203976.contigs.RAST.CDS.808 or ERR1203976.contigs.RAST.CDS.1157 or ERR1203976.contigs.RAST.CDS.144))

77. maltose transport via PEP:Pyr PTS (MALTpts)
   Maltose [extracellular space] + Phosphoenolpyruvate [cytosol] → Maltose 6-phosphate [cytosol] + Pyruvate [cytosol]
   Genes: unknown gene and ERR1203976.contigs.RAST.CDS.1091 and unknown genes

78. mannotriose transport via ABC transporter (MANTRabc)
   ATP [cytosol] + H2O [cytosol] + mannotriose (beta-1,4) [extracellular space] → ADP [cytosol] + H+ [cytosol] + mannotriose (beta-1,4) [cytosol] + phosphate [cytosol]

79. mannose transport via ABC transporter (MANabc)
   ATP [cytosol] + H2O [cytosol] + D-Mannose [extracellular space] → ADP [cytosol] + H+ [cytosol] + D-Mannose [cytosol] + phosphate [cytosol]

80. D-mannose transport via PEP:Pyr PTS (MANpts)
   D-Mannose [extracellular space] + Phosphoenolpyruvate [cytosol] → D-Mannose 6-phosphate [cytosol] + Pyruvate [cytosol]
   Genes: unknown genes and ERR1203976.contigs.RAST.CDS.1091 and unknown gene

81. Melibiose transport in via symport, reversible (MELIBt2r)
   H+ [extracellular space] + Melibiose [extracellular space] ⇌ H+ [cytosol] + Melibiose [cytosol]
   Genes: ERR1203976.contigs.RAST.CDS.861

82. L-methionyl-L-alanine transport via ABC system (METALAabc)
   ATP [cytosol] + H2O [cytosol] + L-methionyl-L-alanine [extracellular space] → ADP [cytosol] + H+ [cytosol] + L-methionyl-L-alanine [cytosol] + phosphate [cytosol]
   Genes: ERR1203976.contigs.RAST.CDS.752 or ERR1203976.contigs.RAST.CDS.1400 or (ERR1203976.contigs.RAST.CDS.1428 or ERR1203976.contigs.RAST.CDS.1427 or ERR1203976.contigs.RAST.CDS.437 or ERR1203976.contigs.RAST.CDS.622 or ERR1203976.contigs.RAST.CDS.7)

83. D-methionine transport via ABC system (METDabc)
   ATP [cytosol] + H2O [cytosol] + D-Methionine [extracellular space] → ADP [cytosol] + H+ [cytosol] + D-Methionine [cytosol] + phosphate [cytosol]
   Genes: (ERR1203976.contigs.RAST.CDS.732 or ERR1203976.contigs.RAST.CDS.1491) and (ERR1203976.contigs.RAST.CDS.1493 or ERR1203976.contigs.RAST.CDS.730) and unknown gene

84. L-methionine S-oxide transport via ABC system (METSOX1abc)
   ATP [cytosol] + H2O [cytosol] + L-Methionine Sulfoxide [extracellular space] → ADP [cytosol] + H+ [cytosol] + L-Methionine Sulfoxide [cytosol] + phosphate [cytosol]
   Genes: unknown gene and (ERR1203976.contigs.RAST.CDS.730 or ERR1203976.contigs.RAST.CDS.1493) and (ERR1203976.contigs.RAST.CDS.732 or ERR1203976.contigs.RAST.CDS.1491)

85. L-methionine R-oxide transport via ABC system (METSOX2abc)
   ATP [cytosol] + H2O [cytosol] + L-methionine-R-sulfoxide [extracellular space] → ADP [cytosol] + H+ [cytosol] + L-methionine-R-sulfoxide [cytosol] + phosphate [cytosol]
   Genes: (ERR1203976.contigs.RAST.CDS.730 or ERR1203976.contigs.RAST.CDS.1493) and (ERR1203976.contigs.RAST.CDS.732 or ERR1203976.contigs.RAST.CDS.1491) and unknown gene

86. L-methionine transport via ABC system (METabc)
   ATP [cytosol] + H2O [cytosol] + L-methionine [extracellular space] → ADP [cytosol] + H+ [cytosol] + L-methionine [cytosol] + phosphate [cytosol]
   Genes: (ERR1203976.contigs.RAST.CDS.1493 or ERR1203976.contigs.RAST.CDS.730) and (ERR1203976.contigs.RAST.CDS.732 or ERR1203976.contigs.RAST.CDS.1491) and unknown gene

87. Menaquinone secretion (menaquinone 7) (MK7te)
   Menaquinone 7 [extracellular space] → Menaquinone 7 [cytosol]

88. mannitol transport via PEP:Pyr PTS (MNLpts)
   D-Mannitol [extracellular space] + Phosphoenolpyruvate [cytosol] → D-Mannitol 1-phosphate [cytosol] + Pyruvate [cytosol]
   Genes: unknown gene and ERR1203976.contigs.RAST.CDS.1091 and unknown genes

89. manganese transport in via proton symport (MNt2)
   H+ [extracellular space] + Mn2+ [extracellular space] → H+ [cytosol] + Mn2+ [cytosol]
   Genes: ERR1203976.contigs.RAST.CDS.387

90. Transport of Thf, Extracellular (MTHFTe)
   5-Methyltetrahydrofolate [cytosol] → 5-Methyltetrahydrofolate [extracellular space]

91. Nicotinic acid transport by proton symport reversible (NACt2r)
   H+ [cytosol] + Nicotinate [cytosol] ⇌ H+ [extracellular space] + Nicotinate [extracellular space]

92. Sodium Proton Antiporter (H:Na Is 1:1) (NAt3_1)
   H+ [extracellular space] + Sodium [cytosol] ⇌ H+ [cytosol] + Sodium [extracellular space]
   Genes: ERR1203976.contigs.RAST.CDS.617 or ERR1203976.contigs.RAST.CDS.20 or (ERR1203976.contigs.RAST.CDS.588 and ERR1203976.contigs.RAST.CDS.20)

93. Transport of Ammonium ion (NH4tb), EC 3.2.1.18
   Ammonium [extracellular space] ⇌ Ammonium [cytosol]

94. NMN permease (NMNP)
   NMN [extracellular space] → NMN [cytosol]
   Genes: ERR1203976.contigs.RAST.CDS.1661

95. O2 transport in via diffusion (O2t5i)
   O2 [extracellular space] → O2 [cytosol]

96. Octadecanoate transport via proton symport (OCDCAt2)
   H+ [extracellular space] + octadecanoate (n-C18:0) [extracellular space] → H+ [cytosol] + octadecanoate (n-C18:0) [cytosol]

97. Orotate Transporter (OROte)
   H+ [extracellular space] + Orotate [extracellular space] → H+ [cytosol] + Orotate [cytosol]

98. Lead (Pb+2) ABC transporter (PBt)
   ATP [cytosol] + H2O [cytosol] + Lead [cytosol] → ADP [cytosol] + H+ [cytosol] + Lead [extracellular space] + phosphate [cytosol]
   Genes: ERR1203976.contigs.RAST.CDS.456 or ERR1203976.contigs.RAST.CDS.278

99. L-phenylalanine reversible transport via proton symport (PHEt2r)
   H+ [extracellular space] + L-phenylalanine [extracellular space] ⇌ H+ [cytosol] + L-phenylalanine [cytosol]
   Genes: unknown gene and ERR1203976.contigs.RAST.CDS.1204

100. phosphate transport via ABC system (PIabc), EC 3.6.3.27
   ATP [cytosol] + H2O [cytosol] + phosphate [extracellular space] → ADP [cytosol] + H+ [cytosol] + 2 phosphate [cytosol]
   Genes: ERR1203976.contigs.RAST.CDS.968 and ERR1203976.contigs.RAST.CDS.971 and ERR1203976.contigs.RAST.CDS.969 and ERR1203976.contigs.RAST.CDS.970

101. Pantothenate sodium symporter (PNTOt4)
   Sodium [extracellular space] + (R)-Pantothenate [extracellular space] → Sodium [cytosol] + (R)-Pantothenate [cytosol]

102. proline transporter (PROt4r)
   Sodium [extracellular space] + L-proline [extracellular space] ⇌ Sodium [cytosol] + L-proline [cytosol]
   Genes: ERR1203976.contigs.RAST.CDS.1269

103. Pyridoxal transport via ECF transporter (PYDXabc)
   ATP [cytosol] + H2O [cytosol] + Pyridoxal [extracellular space] → ADP [cytosol] + H+ [cytosol] + phosphate [cytosol] + Pyridoxal [cytosol]

104. raffinose transport via ABC system (import) (RAFFabc)
   ATP [cytosol] + H2O [cytosol] + Raffinose [extracellular space] → ADP [cytosol] + H+ [cytosol] + phosphate [cytosol] + Raffinose [cytosol]

105. riboflavin transport in via proton symport reversible (RIBFLVt2r)
   H+ [extracellular space] + Riboflavin [extracellular space] ⇌ H+ [cytosol] + Riboflavin [cytosol]
   Genes: ERR1203976.contigs.RAST.CDS.1522

106. salicin transport via PEP:Pyr PTS (SALCpts)
   Phosphoenolpyruvate [cytosol] + Salicin [extracellular space] → Pyruvate [cytosol] + Salicin 6-phosphate [cytosol]
   Genes: ERR1203976.contigs.RAST.CDS.1091 and ERR1203976.contigs.RAST.CDS.883 and ERR1203976.contigs.RAST.CDS.883 and ERR1203976.contigs.RAST.CDS.883 and unknown gene

107. D sorbitol transport via PEPPyr PTS (SBTpts)
   Phosphoenolpyruvate [cytosol] + D-glucitol [extracellular space] → Pyruvate [cytosol] + D-Sorbitol 6-phosphate [cytosol]
   Genes: unknown gene and ERR1203976.contigs.RAST.CDS.1091 and unknown genes

108. L-serine reversible transport via proton symport (SERt2r)
   H+ [extracellular space] + L-serine [extracellular space] ⇌ H+ [cytosol] + L-serine [cytosol]

109. spermidine transport via ABC system (SPMDabc), EC 3.6.3.31
   ATP [cytosol] + H2O [cytosol] + Spermidine [extracellular space] → ADP [cytosol] + H+ [cytosol] + phosphate [cytosol] + Spermidine [cytosol]

110. stachyose transport via ABC system (import) (STYSabc)
   ATP [cytosol] + H2O [cytosol] + Stachyose [extracellular space] → ADP [cytosol] + H+ [cytosol] + phosphate [cytosol] + Stachyose [cytosol]

111. succinate transport via proton symport (SUCCt2r)
   H+ [extracellular space] + Succinate [extracellular space] ⇌ H+ [cytosol] + Succinate [cytosol]

112. sucrose transport via PEP:Pyr PTS (SUCpts), EC 2.7.1.69
   Phosphoenolpyruvate [cytosol] + Sucrose [extracellular space] → Pyruvate [cytosol] + Sucrose 6-phosphate [cytosol]
   Genes: unknown genes and ERR1203976.contigs.RAST.CDS.1091

113. sulfate transport via ABC system (SULabc), EC 3.6.3.25
   ATP [cytosol] + H2O [cytosol] + sulfate [extracellular space] → ADP [cytosol] + H+ [cytosol] + phosphate [cytosol] + sulfate [cytosol]
   Genes: ERR1203976.contigs.RAST.CDS.1064 and unknown genes

114. Tetrahydrofolate secretion (THFte)
   5,6,7,8-Tetrahydrofolate [cytosol] → 5,6,7,8-Tetrahydrofolate [extracellular space]

115. thiamine transport via ABC system (THMabc)
   ATP [cytosol] + H2O [cytosol] + Thiamin [extracellular space] → ADP [cytosol] + H+ [cytosol] + phosphate [cytosol] + Thiamin [cytosol]
   Genes: (unknown gene and ERR1203976.contigs.RAST.CDS.1065 and unknown genes and ERR1203976.contigs.RAST.CDS.1537 and ERR1203976.contigs.RAST.CDS.1538)

116. Thiamine Transport in via Proton Antiport (THMt3)
   H+ [cytosol] + Thiamin [extracellular space] ⇌ H+ [extracellular space] + Thiamin [cytosol]
   Genes: ERR1203976.contigs.RAST.CDS.877

117. L-threonine reversible transport via proton symport (THRt2r)
   H+ [extracellular space] + L-threonine [extracellular space] ⇌ H+ [cytosol] + L-threonine [cytosol]

118. trehalose transport via PEP:Pyr PTS (TREpts), EC 2.7.1.69
   Phosphoenolpyruvate [cytosol] + Trehalose [extracellular space] → Pyruvate [cytosol] + alpha,alpha-Trehalose 6-phosphate [cytosol]
   Genes: unknown genes and ERR1203976.contigs.RAST.CDS.1091 and unknown gene

119. L-tryptophan reversible transport via proton symport (TRPt2r)
   H+ [extracellular space] + L-tryptophan [extracellular space] ⇌ H+ [cytosol] + L-tryptophan [cytosol]
   Genes: ERR1203976.contigs.RAST.CDS.1204

120. thiosulfate transport via ABC system (TSULabc), EC 3.6.3.25
   ATP [cytosol] + H2O [cytosol] + thiosulfate(2-) [extracellular space] → ADP [cytosol] + H+ [cytosol] + phosphate [cytosol] + thiosulfate(2-) [cytosol]
   Genes: ERR1203976.contigs.RAST.CDS.1064

121. L-tyrosine reversible transport via proton symport (TYRt2r)
   H+ [extracellular space] + L-tyrosine [extracellular space] ⇌ H+ [cytosol] + L-tyrosine [cytosol]
   Genes: ERR1203976.contigs.RAST.CDS.1204

122. uracil transport in via proton symport (URAt2)
   H+ [extracellular space] + uracil [extracellular space] → H+ [cytosol] + uracil [cytosol]
   Genes: ERR1203976.contigs.RAST.CDS.877

123. Urea Transport via Facilitate Diffusion (UREAt)
   Urea [extracellular space] ⇌ Urea [cytosol]

124. L-valine transport via ABC system (VALabc)
   ATP [cytosol] + H2O [cytosol] + L-valine [extracellular space] → ADP [cytosol] + H+ [cytosol] + phosphate [cytosol] + L-valine [cytosol]
   Genes: ERR1203976.contigs.RAST.CDS.792 or (ERR1203976.contigs.RAST.CDS.1226 or ERR1203976.contigs.RAST.CDS.796) or ERR1203976.contigs.RAST.CDS.794 or ERR1203976.contigs.RAST.CDS.793 or ERR1203976.contigs.RAST.CDS.795

125. L-valine reversible transport via proton symport (VALt2r)
   H+ [extracellular space] + L-valine [extracellular space] ⇌ H+ [cytosol] + L-valine [cytosol]
   Genes: ERR1203976.contigs.RAST.CDS.564

126. xanthine transport in via proton symport (XANt2r)
   H+ [extracellular space] + Xanthine [extracellular space] ⇌ H+ [cytosol] + Xanthine [cytosol]
   Genes: ERR1203976.contigs.RAST.CDS.1821 or ERR1203976.contigs.RAST.CDS.1755

127. D-xylose transport via ABC system (XYLabc)
   ATP [cytosol] + H2O [cytosol] + aldehydo-D-xylose [extracellular space] → ADP [cytosol] + H+ [cytosol] + phosphate [cytosol] + aldehydo-D-xylose [cytosol]

128. Major Facilitator (Mfs) Tcdb:2.A.18.6.3 (r1144)
   L-glutamate [extracellular space] + Sodium [extracellular space] → L-glutamate [cytosol] + Sodium [cytosol]
   Genes: ERR1203976.contigs.RAST.CDS.1719

129. Major Facilitator(MFS) TCDB:2.A.1.14.6 (r2137)
   Chloride [extracellular space] ⇌ Chloride [cytosol]
   Genes: ERR1203976.contigs.RAST.CDS.1229 or ERR1203976.contigs.RAST.CDS.237

130. Copper transport via ABC system (Cuabc), EC 3.6.3.4
   ATP [cytosol] + Cu2+ [extracellular space] + H2O [cytosol] → ADP [cytosol] + Cu2+ [cytosol] + H+ [cytosol] + phosphate [cytosol]
   Genes: ERR1203976.contigs.RAST.CDS.278 or ERR1203976.contigs.RAST.CDS.456

131. Copper export via ATPase (Cut1), EC 3.6.3, 3.6.3.4
   ATP [cytosol] + Cu2+ [cytosol] + H2O [cytosol] → ADP [cytosol] + Cu2+ [extracellular space] + H+ [cytosol] + phosphate [cytosol]
   Genes: ERR1203976.contigs.RAST.CDS.456 or ERR1203976.contigs.RAST.CDS.278

132. magnesium transport via ABC system (MG2abc), EC 3.6.3.2
   ATP [cytosol] + H2O [cytosol] + magnesium [extracellular space] → ADP [cytosol] + H+ [cytosol] + magnesium [cytosol] + phosphate [cytosol]

133. magnesium transport in/out via permease (no H+) (MGt5)
   magnesium [cytosol] ⇌ magnesium [extracellular space]
   Genes: ERR1203976.contigs.RAST.CDS.1706

134. D-ribose transport out via ABC system (RIBABCte)
   ATP [cytosol] + H2O [cytosol] + D-ribose [cytosol] → ADP [cytosol] + H+ [cytosol] + phosphate [cytosol] + D-ribose [extracellular space]
   Genes: unknown gene and ERR1203976.contigs.RAST.CDS.624 and unknown genes

135. D-ribose transport via ABC system (RIBabc), EC 3.6.3.17
   ATP [cytosol] + H2O [cytosol] + D-ribose [extracellular space] → ADP [cytosol] + H+ [cytosol] + phosphate [cytosol] + D-ribose [cytosol]
   Genes: unknown genes and ERR1203976.contigs.RAST.CDS.624 and unknown gene